Sulfoquinovose metabolism - Comamonas terrigena
KEGG pathway ctez00566
Organism: Comamonas terrigena (Prokaryotes > Bacteria > Betaproteobacteria > Comamonas)
Projected from a reference pathway through KEGG orthologs, so not all of it need apply to this organism.
Only part of this genome's gene assignments is listed here.

Reactions:
  (2S)-3-Sulfolactaldehyde => (2S)-2,3-Dihydroxypropane-1-sulfonate. (2S)-2,3-Dihydroxypropane-1-sulfonate + NAD+ <=> (2S)-3-Sulfolactaldehyde + NADH + H+ (R10719, EC 1.1.1.373). Catalysed by 4-hydroxybutyrate dehydrogenase / sulfolactaldehyde 3-reductase: yihU (CT3_33130).
  (2R)-3-Sulfolactate <=> 3-Sulfopyruvate. (2R)-3-Sulfolactate + NAD+ <=> 3-Sulfopyruvate + NADH + H+ (R07136, EC 1.1.1.37). Catalysed by malate dehydrogenase: mdH (CT3_11530).
